MapMan bin: Nutrient uptake > phosphorus assimilation > phosphate homeostasis > E3 ubiquitin ligase (NLA)
Species: Avicennia marina
Database: MapMan bin assignment (PLAZA 5.0)
Identifier: 25.3.3.2
Parent bin: Nutrient uptake > phosphorus assimilation > phosphate homeostasis

Genes assigned to this bin (2):
- MSTRG.18161
- MSTRG.26570
